Xylene degradation - Listeria grayi
KEGG pathway lgz00622
Organism: Listeria grayi (Prokaryotes > Bacteria > Bacilli > Listeria)
Derived from the reference map by orthology, which does not show that the pathway is active here.
Class: Metabolism > Xenobiotics biodegradation and metabolism

[Reactions]
* 4-Methylcatechol => 2-Hydroxy-5-methyl-cis,cis-muconic semialdehyde. 4-Methylcatechol + Oxygen <=> 2-Hydroxy-5-methyl-cis,cis-muconic semialdehyde (R05295, EC 1.13.11.2). Catalysed by catechol 2,3-dioxygenase: catE (NCTC10812_02102).
* 2-Hydroxy-5-methyl-cis,cis-muconate <=> 2-Oxo-5-methyl-cis-muconate (R05389, EC 5.3.2.6). Catalysed by 4-oxalocrotonate tautomerase: NCTC10812_02567.
* 2,3-Dihydroxytoluene => 2-Hydroxy-6-keto-2,4-heptadienoate. 2,3-Dihydroxytoluene + Oxygen <=> 2-Hydroxy-6-keto-2,4-heptadienoate (R04089, EC 1.13.11.2). Catalysed by catechol 2,3-dioxygenase: catE.
